Protein neddylation in Certhia brachydactyla

Class: Protein modification. Proteins placed by automatic annotation (unreviewed entries).

Other members. Genes: Uba3 (CERBRA_R12507, A0A7L1WPZ2)
